# Cell cycle - Caulobacter - Aliiroseovarius crassostreae
KEGG pathway acro04112
Organism: Aliiroseovarius crassostreae (Prokaryotes > Bacteria > Alphaproteobacteria > Aliiroseovarius)
Genes are placed on KEGG's reference pathway by orthology. The organism may not use every step.
Class: Cellular Processes > Cell growth and death

Interactions and regulation (reference wiring, genes placed by orthology)
- Key: -> activation, -| inhibition, => induced expression, =| repressed expression, --- binding, -+- dissociation, ..> indirect effect, -/- lost interaction, ... state change.
- dnaA => K3J57_09350 [dnaB]
- K3J57_07050 [cckA] -> K3J57_06060 [chpT] (phosphorylation)
- K3J57_06060 [chpT] -> K3J57_06785 [ctrA] (phosphorylation)
- K3J57_06785 [ctrA] => K3J57_05500 [ftsQ]; ftsZ; ftsA; ftsW; K3J57_05470 [murG]; K3J57_13640 [ccrM]; K3J57_07795 [flp]/K3J57_08665 [flp]; K3J57_08245 [pleD]
- lon -| K3J57_13640 [ccrM]
- the complex of K3J57_04060 [clpP] + clpX -| K3J57_06785 [ctrA]

Genes
- lon (K3J57_04775): endopeptidase La [K01338; EC 3.4.21.53]
- K3J57_04060: ATP-dependent Clp protease proteolytic subunit [K01358; EC 3.4.21.92]
- dnaA (K3J57_00005): chromosomal replication initiator protein DnaA [K02313]
- K3J57_09350: replicative DNA helicase [K02314; EC 5.6.2.3]
- K3J57_08245: diguanylate cyclase [K02488; EC 2.7.7.65]
- K3J57_05470: UDP-N-acetylglucosamine--N-acetylmuramyl-(pentapeptide) pyrophosphoryl-undecaprenol N-acetylglucosamine transferase [K02563; EC 2.4.1.227]
- K3J57_07795: hypothetical protein [K02651]
- K3J57_08665: hypothetical protein [K02651]
- ftsZ (K3J57_05510): cell division protein FtsZ [K03531]
- clpX (K3J57_04065): ATP-dependent Clp protease ATP-binding subunit ClpX [K03544]
- ftsW (K3J57_05465): putative lipid II flippase FtsW [K03588; EC 2.4.99.28]
- K3J57_05500: cell division protein FtsQ/DivIB [K03589]
- ftsA (K3J57_05505): cell division protein FtsA [K03590]
- rseP (K3J57_06840): RIP metalloprotease RseP [K11749; EC 3.4.24.-]
- K3J57_13640: site-specific DNA-methyltransferase [K13581; EC 2.1.1.72]
- K3J57_06785: response regulator transcription factor [K13584]
- K3J57_07050: response regulator [K13587; EC 2.7.13.3]
- K3J57_06060: histidine phosphotransferase [K13588]
